lipid-dependent phytate biosynthesis I (via Ins(1,4,5)P3)

Organism: Beta vulgaris subsp. vulgaris
Source: SugarbeetCyc enzyme list, placed on PMN pathways by enzyme name (computationally predicted pathway/genome database)

Identifier: PWY-4541
Synonyms: lipid-dependent phytic acid biosynthesis I (via Ins(1,4,5)P3); lipid-dependent InsP6 biosynthesis I (via Ins(1,4,5)P3)
Pathway class: Cyclitol Degradation; Cyclitols Biosynthesis
Linked pathways: D-myo-inositol 1,3,4,5,6-pentakisphosphate -> lipid-dependent phytate biosynthesis II (via Ins(1,3,4)P3); D-myo-inositol (1,4,5)-trisphosphate -> phospholipases

Summary (from the reference record of this pathway):
General Information: Phytate (phytic acid) is the most abundant myo-inositol phosphate (hexakisphosphate) in plant cells. Phytate serves as a storage form of myo-inositol, phosphate and mineral nutrients for utilization during seed germination and seedling growth. It is deposited within single-membrane storage organelles referred to as protein bodies and is usually present as mixed complexes with minerals (K+, Mg2+, Ca2+, Fe2+, Zn2+) known as phytin [PMID 11590064, 8744268]. Up to 80% of the total seed phosphorus is stored in phytin [PMID 15700415]. Although phytate is found in large quantities in seeds, it is also present in other plant tissues and organs such as pollen, roots, tuber and turions (for review see [PMID 14568069]). The potential of phytate to form very stable complexes with mineral and proteins confers upon this molecule its notorious antinutritional properties. Humans and monogastric animals lack the hydrolytic phytases in their digestive tract. Therefore, the high concentrations of phytate in food grains and its ability to chelate mineral cations compromise mineral absorption. Undigested phytate in animal waste also contributes to eutrophication and environmental phosphorus pollution [PMID 11590064, 11906835]. Currently, little is known of the biosynthesis of phytate. There appears to be several routes of synthesis: a lipid-dependent route which uses Ins(1,4,5)P3 produced from phosphatidylinositol 4,5-biphosphate hydrolysis by phospholipase C (see phospholipases), and a lipid-independent route relying on the phosphorylation of myo-inositol or Ins(3)P. This Pathway in Plants: In this pathway, phytate is obtained from the successive phosphorylation of Ins(1,4,5)P3. This latter compound is released from PtdIns(4,5)P2 (phosphatidylinositol 4,5-biphosphate) by the action of a specific phospholipase C. The following phosphorylation steps are catalyzed by two enzymes: an Ins(1,4,5)P3 3-/5-/6-kinase, which in Arabidopsis thaliana is encoded by two genes, AtIPK2α andAtIPK2β; and an inositol polyphosphate 2-kinase, encoded by the Arabidopsis AtIPK1 gene. All of these proteins can catalyze the conversion of several inositol phosphates.

Steps:
1. D-myo-inositol (1,4,5)-trisphosphate + ATP => H+ + D-myo-inositol (1,4,5,6)-tetrakisphosphate + ADP (EC 2.7.1.151; 2.7.1.151-RXN)
   enzyme: myo-inositol-1,4,5-trisphosphate 6-kinase, encoded by BV7_167010_QPRW, BV2_044190_YJKG, BV2_044200_QHPE
2. D-myo-inositol (1,4,5,6)-tetrakisphosphate + ATP => H+ + D-myo-inositol 1,3,4,5,6-pentakisphosphate + ADP (EC 2.7.1.151; RXN-7162)
   enzyme: myo-inositol (1,4,5,6)-tetrakisphosphate 3-phosphatase, encoded by BV7_167010_QPRW, BV2_044190_YJKG, BV2_044200_QHPE
3. ATP + D-myo-inositol 1,3,4,5,6-pentakisphosphate => ADP + phytate + H+ (EC 2.7.1.158; RXN-7163)
   enzyme: inositol-1,3,4,5,6-pentakisphosphate 2-kinase, encoded by BV1_007060_ZAXS, BV3_049650_SQUO, BV5_125490_IFWJ, BV6_150860_QDXK
4. D-myo-inositol (1,4,5,6)-tetrakisphosphate + ATP => H+ + D-myo-inositol (1,2,4,5,6)-pentakisphosphate + ADP (EC 2.7.1; RXN-7182)
   no enzyme is linked to this step in the database
   follows step 1

Genes (7): BV7_167010_QPRW, BV2_044190_YJKG, BV2_044200_QHPE, BV1_007060_ZAXS, BV3_049650_SQUO, BV5_125490_IFWJ, BV6_150860_QDXK
